Proline biosynthesis in Proteiniphilum saccharofermentans M36

Genome GCF_900095135.1 (Bacteroidota); 3 of 4 orthologous groups present.

- ProB, Glutamate 5-kinase (COG0263; EC 2.7.2.11): PSM36_RS11685 (WP_161947569.1, 257 aa)
  L-glutamate + ATP = L-glutamyl 5-phosphate + ADP
- ProA, Gamma-glutamyl phosphate reductase (COG0014; EC 1.2.1.41): PSM36_RS11680 (WP_076931038.1, 395 aa)
  L-glutamate 5-semialdehyde + phosphate + NADP(+) = L-glutamyl 5-phosphate + NADPH + H(+)
- ProC, Pyrroline-5-carboxylate reductase (COG0345; EC 1.5.1.2): PSM36_RS11690 (WP_076931040.1, 262 aa)
  (1) L-proline + NAD(+) = (S)-1-pyrroline-5-carboxylate + NADH + 2 H(+). (2) L-proline + NADP(+) = (S)-1-pyrroline-5-carboxylate + NADPH + 2 H(+)
Not found in this genome: OCDMu (COG2423)
